FAD biosynthesis in Tateyamaria omphalii

Class: Cofactor biosynthesis. Proteins placed by automatic annotation (unreviewed entries).

Sub-pathway: FAD from FMN
Step 1 of 1: FAD synthase (EC 2.7.7.2); riboflavin kinase (EC 2.7.1.26). Genes: BWR18_11560 (A0A1P8MVZ4)
  FMN + ATP + H(+) = FAD + diphosphate [RHEA:17237]
  riboflavin + ATP = FMN + ADP + H(+) [RHEA:14357]
